L-serine biosynthesis in Lodderomyces orthopsilosis Co 90-125

Class: Amino-acid biosynthesis. Proteins placed by automatic annotation (unreviewed entries).

Sub-pathway: L-serine from 3-phospho-D-glycerate
Step 1 of 3: phosphoglycerate dehydrogenase (EC 1.1.1.95); 2-oxoglutarate reductase (EC 1.1.1.399). Genes: CORT_0A05120 (H8WXV3)
  (2R)-3-phosphoglycerate + NAD(+) = 3-phosphooxypyruvate + NADH + H(+) [RHEA:12641]
  (R)-2-hydroxyglutarate + NAD(+) = 2-oxoglutarate + NADH + H(+) [RHEA:49612]
Step 2 of 3: phosphoserine transaminase (EC 2.6.1.52). Genes: CORT_0B05990 (H8WZW3)
  O-phospho-L-serine + 2-oxoglutarate = 3-phosphooxypyruvate + L-glutamate [RHEA:14329]
  4-(phosphooxy)-L-threonine + 2-oxoglutarate = (R)-3-hydroxy-2-oxo-4-phosphooxybutanoate + L-glutamate [RHEA:16573]

Not placed at a step:
Other members. Genes: CORT_0A11650 (H8WYR8)
